# Butanoate metabolism - Alicyclobacillus mengziensis
KEGG pathway afx00650
Organism: Alicyclobacillus mengziensis (Prokaryotes > Bacteria > Bacilli > Alicyclobacillus)
The steps and any description are KEGG's general ones. This genome's genes are matched to them by orthology.
Class: Metabolism > Carbohydrate metabolism

GABA (gamma-Aminobutyrate) shunt (module M00027, partly present)
1) L-Glutamate => 4-Aminobutanoate. L-Glutamate <=> 4-Aminobutanoate + CO2 (R00261, EC 4.1.1.15). Catalysed by glutamate decarboxylase: JZ786_10960.
2) 4-Aminobutanoate <=> Succinate semialdehyde. Reaction R01648 or R10178. No gene is listed for this step.
3) Succinate semialdehyde => Succinate. Succinate semialdehyde + NAD+ + H2O <=> Succinate + NADH + H+ (R00713, EC 1.2.1.16). Catalysed by succinate-semialdehyde dehydrogenase / glutarate-semialdehyde dehydrogenase: JZ786_10475. Alternatively: Succinate semialdehyde + NADP+ + H2O <=> Succinate + NADPH + H+ (R00714, EC 1.2.1.16, 1.2.1.79). Catalysed by succinate-semialdehyde dehydrogenase / glutarate-semialdehyde dehydrogenase: JZ786_10475.

Ketone body biosynthesis, acetyl-CoA => acetoacetate/3-hydroxybutyrate/acetone (module M00088, partly present)
1) Acetyl-CoA <=> Acetoacetyl-CoA. 2 Acetyl-CoA <=> CoA + Acetoacetyl-CoA (R00238, EC 2.3.1.9). Catalysed by acetyl-CoA C-acetyltransferase: JZ786_00575, JZ786_00745.
2) Acetoacetyl-CoA + Acetyl-CoA => (S)-3-Hydroxy-3-methylglutaryl-CoA. Reaction R01978. No gene is listed for this step.
3) (S)-3-Hydroxy-3-methylglutaryl-CoA => Acetoacetate + Acetyl-CoA. (S)-3-Hydroxy-3-methylglutaryl-CoA <=> Acetyl-CoA + Acetoacetate (R01360, EC 4.1.3.4). Catalysed by hydroxymethylglutaryl-CoA lyase: JZ786_23340, JZ786_21240.
4) Acetoacetate <=> (R)-3-Hydroxybutanoate. (R)-3-Hydroxybutanoate + NAD+ <=> Acetoacetate + NADH + H+ (R01361, EC 1.1.1.30). Catalysed by 3-hydroxybutyrate dehydrogenase: JZ786_02205.
5) From the product of step 3: Acetoacetate => Acetone. Reaction R01366. No gene is listed for this step.

Further reactions
- Acetoacetate <=> Acetoacetyl-CoA. Succinyl-CoA + Acetoacetate <=> Succinate + Acetoacetyl-CoA (R00410, EC 2.8.3.5). Catalysed by 3-oxoacid CoA-transferase subunit A: JZ786_15795; 3-oxoacid CoA-transferase subunit B: JZ786_15800.
- Succinate <=> Fumarate. Quinone + Succinate <=> Hydroquinone + Fumarate (R02164, EC 1.3.5.1). Catalysed by succinate dehydrogenase flavoprotein subunit: JZ786_08465, JZ786_24215; succinate dehydrogenase flavoprotein subunit: sdhA (JZ786_15575); succinate dehydrogenase iron-sulfur subunit: sdhB (JZ786_15570), sdhB (JZ786_19705), sdhB (JZ786_19770); succinate dehydrogenase cytochrome b subunit: JZ786_15580; succinate dehydrogenase iron-sulfur subunit: JZ786_08470, JZ786_24210; succinate dehydrogenase subunit C: JZ786_24220, JZ786_08460.
- Pyruvate => (S)-2-Acetolactate. (S)-2-Acetolactate + CO2 <=> 2 Pyruvate (R00226, EC 2.2.1.6). Catalysed by acetolactate synthase I/II/III large subunit: ilvB (JZ786_05990), JZ786_10550, JZ786_11160, JZ786_13640, JZ786_19140; acetolactate synthase I/III small subunit: ilvN (JZ786_05995).
- Pyruvate => Acetyl-CoA. 2 Reduced ferredoxin + Acetyl-CoA + CO2 + 2 H+ <=> 2 Oxidized ferredoxin + Pyruvate + CoA (R01196, EC 1.2.7.1, 1.2.7.11). Catalysed by pyruvate ferredoxin oxidoreductase alpha subunit: JZ786_11145; pyruvate ferredoxin oxidoreductase gamma subunit: JZ786_11140; 2-oxoglutarate/2-oxoacid ferredoxin oxidoreductase subunit alpha: JZ786_01890, JZ786_04710, JZ786_09725; 2-oxoglutarate/2-oxoacid ferredoxin oxidoreductase subunit beta: JZ786_01895, JZ786_04715, JZ786_09720.
- Butanoyl-CoA => Crotonoyl-CoA. Butanoyl-CoA + FAD <=> FADH2 + Crotonoyl-CoA (R01175, EC 1.3.8.1). Catalysed by butyryl-CoA dehydrogenase: JZ786_00720, JZ786_04595, JZ786_19725.
- Crotonoyl-CoA => Butanoyl-CoA. Butanoyl-CoA + NAD+ <=> Crotonoyl-CoA + NADH + H+ (R01171, EC 1.3.1.44). Catalysed by enoyl-[acyl-carrier protein] reductase / trans-2-enoyl-CoA reductase (NAD+): JZ786_08505.
- Crotonoyl-CoA <=> (S)-3-Hydroxybutanoyl-CoA. (S)-3-Hydroxybutanoyl-CoA <=> Crotonoyl-CoA + H2O (R03026, EC 4.2.1.150, 4.2.1.17). Catalysed by enoyl-CoA hydratase: JZ786_01700; short-chain-enoyl-CoA hydratase: JZ786_00730, JZ786_11470.
- (S)-3-Hydroxybutanoyl-CoA <=> Acetoacetyl-CoA. (S)-3-Hydroxybutanoyl-CoA + NAD+ <=> Acetoacetyl-CoA + NADH + H+ (R01975, EC 1.1.1.35). Catalysed by 3-hydroxyacyl-CoA dehydrogenase: JZ786_09480.
- (S)-3-Hydroxybutanoyl-CoA <=> Acetoacetyl-CoA. (S)-3-Hydroxybutanoyl-CoA + NADP+ <=> Acetoacetyl-CoA + NADPH + H+ (R01976, EC 1.1.1.157). Catalysed by 3-hydroxybutyryl-CoA dehydrogenase: JZ786_00735, JZ786_20655.
- Succinyl-CoA <=> Succinate. Succinyl-CoA + Acetate <=> Acetyl-CoA + Succinate (R10343, EC 2.8.3.18). Catalysed by succinyl-CoA:acetate CoA-transferase: JZ786_03435, JZ786_04720.

Compounds on the reference map, across all species
Pyruvate; Acetyl-CoA; L-Glutamate; 2-Oxoglutarate; Succinate; Succinyl-CoA; Fumarate; Methanol; Butanoyl-CoA; Acetoacetate; Acetone; Succinate semialdehyde; Butanoic acid; Acetoacetyl-CoA; 4-Aminobutanoate; (S)-3-Hydroxy-3-methylglutaryl-CoA; (R)-Malate; Diacetyl; (R)-Acetoin; Crotonoyl-CoA; 4-Hydroxybutanoic acid; (R)-3-Hydroxybutanoate; (S)-3-Hydroxybutanoyl-CoA; Maleic acid; Butanal; (S)-Acetoin; Propan-2-ol; Vinylacetyl-CoA; Glutaconyl-1-CoA; Butanoylphosphate; 2-Hydroxyglutarate; (R,R)-Butane-2,3-diol; (S,S)-Butane-2,3-diol; 2-Hydroxyglutaryl-CoA; (R)-3-Hydroxybutanoyl-CoA; (R)-3-((R)-3-Hydroxybutanoyloxy)butanoate; (S)-2-Acetolactate; 1-Butanol; Poly-beta-hydroxybutyrate; 3-Butynoate; 3-Butyn-1-al; 3-Butyn-1-ol; 4-Hydroxybutyryl-CoA; Methyl acetate; meso-2,3-Butanediol; Propane; Butane

Related pathways
- Glycolysis / Gluconeogenesis; Citrate cycle (TCA cycle); Alanine, aspartate and glutamate metabolism; Arginine and proline metabolism; Pyruvate metabolism; Vitamin B6 metabolism
